# Selenocompound metabolism - Falco cherrug (Saker falcon)
KEGG pathway fch00450
Organism: Falco cherrug (Saker falcon) (Eukaryotes > Animals > Birds > Falconiformes)
Projected from a reference pathway through KEGG orthologs, so not all of it need apply to this organism.
Class: Metabolism > Metabolism of other amino acids

## Reactions
- L-Selenocysteine => L-Alanine + Hydrogen selenide. L-Selenocysteine + Reduced acceptor <=> Hydrogen selenide + L-Alanine + Acceptor (R03599, EC 4.4.1.16). Catalysed by selenocysteine lyase: SCLY (102057358).
- Hydrogen selenide => Selenophosphoric acid. ATP + Hydrogen selenide + H2O <=> AMP + Selenophosphoric acid + Orthophosphate (R03595, EC 2.7.9.3). Catalysed by selenide, water dikinase: SEPHS1 (102058037).
- O-Phosphoseryl-tRNA(Sec) + Selenophosphoric acid => L-Selenocysteinyl-tRNA(Sec). O-Phosphoseryl-tRNA(Sec) + Selenophosphoric acid + H2O <=> L-Selenocysteinyl-tRNA(Sec) + 2 Orthophosphate (R08224, EC 2.9.1.2). Catalysed by O-phospho-L-seryl-tRNASec:L-selenocysteinyl-tRNA synthase: SEPSECS (102046928).
- Selenate => Adenylyl selenate. ATP + Selenate <=> Diphosphate + Adenylyl selenate (R04929, EC 2.7.7.4). Catalysed by 3'-phosphoadenosine 5'-phosphosulfate synthase: PAPSS1 (102046966), PAPSS2 (102054704).
- Se-Methyl-L-selenocysteine => Methaneselenol. Se-Methyl-L-selenocysteine + H2O <=> Pyruvate + Ammonia + Methaneselenol (R09366, EC 4.4.1.1, 4.4.1.13). Catalysed by kynurenine---oxoglutarate transaminase / cysteine-S-conjugate beta-lyase / glutamine---phenylpyruvate transaminase: KYAT1 (102052592), KYAT3 (102055107); cystathionine gamma-lyase: CTH (102054097).
- Se-Methyl-L-selenocysteine => Methylselenopyruvate. Se-Methyl-L-selenocysteine + 4-Methylthio-2-oxobutanoic acid <=> Methylselenopyruvate + L-Methionine (R09373, EC 2.6.1.-). Catalysed by kynurenine---oxoglutarate transaminase / cysteine-S-conjugate beta-lyase / glutamine---phenylpyruvate transaminase: KYAT1, KYAT3.
- L-Selenocystathionine => Selenohomocysteine. L-Selenocystathionine + H2O <=> Selenohomocysteine + Ammonia + Pyruvate (R04941, EC 4.4.1.13). Catalysed by kynurenine---oxoglutarate transaminase / cysteine-S-conjugate beta-lyase / glutamine---phenylpyruvate transaminase: KYAT1, KYAT3.
- Selenohomocysteine => L-Selenomethionine. Selenohomocysteine + 5-Methyltetrahydropteroyltri-L-glutamate <=> L-Selenomethionine + Tetrahydropteroyltri-L-glutamate (R09365, EC 2.1.1.13). Catalysed by 5-methyltetrahydrofolate--homocysteine methyltransferase: MTR (102053804).
- L-Selenomethionine => Methaneselenol. L-Selenomethionine + H2O <=> Methaneselenol + Ammonia + 2-Oxobutanoate (R04770, EC 4.4.1.1). Catalysed by cystathionine gamma-lyase: CTH.
- L-Selenomethionine => Selenomethionyl-tRNA(Met). ATP + L-Selenomethionine + tRNA(Met) <=> AMP + Diphosphate + Selenomethionyl-tRNA(Met) (R04773, EC 6.1.1.10). Catalysed by methionyl-tRNA synthetase: MARS1 (102052882), MARS2 (102053184).
- Selenite => Hydrogen selenide. Hydrogen selenide + 3 NADP+ + 3 H2O <=> Selenite + 3 NADPH + 5 H+ (R03596, EC 1.8.1.9). Catalysed by thioredoxin reductase (NADPH): TXNRD1 (102046639), TXNRD2 (102046389), TXNRD3 (102058289).
- L-Seryl-tRNA(Sec) => O-Phosphoseryl-tRNA(Sec). L-Seryl-tRNA(Sec) + ATP <=> O-Phosphoseryl-tRNA(Sec) + ADP (R08223, EC 2.7.1.164). Catalysed by O-phosphoseryl-tRNA(Sec) kinase: PSTK (102057982).
- Methylselenic acid => Methaneselenol. 2 NADPH + 2 H+ + Methylselenic acid <=> 2 NADP+ + 2 H2O + Methaneselenol (R09372, EC 1.8.1.9). Catalysed by thioredoxin reductase (NADPH): TXNRD1, TXNRD2, TXNRD3.
